Synthesis and degradation of ketone bodies in Saccharomyces cerevisiae S288C
Subsystem of allMatrix (Yeast-Species-GEMs, otherchanges), a genome-scale metabolic model of Saccharomyces cerevisiae S288C. It holds 4 reactions and 2 genes.

reaction | equation | compartment | EC | gene rule | PMID
r_0103: acetyl-CoA C-acetyltransferase | 2 acetyl-CoA <-> acetoacetyl-CoA + CoA | cytoplasm | 2.3.1.9 | ERG10 | -
r_0559: hydroxymethylglutaryl CoA synthase | acetoacetyl-CoA + acetyl-CoA + H2O -> 3-hydroxy-3-methylglutaryl-CoA + CoA + H+ | cytoplasm | 2.3.3.10 | ERG13 | -
r_0104: acetyl-CoA C-acetyltransferase | 2 acetyl-CoA <-> acetoacetyl-CoA + CoA | mitochondrion | 2.3.1.9 | ERG10 | -
r_0560: hydroxymethylglutaryl CoA synthase | acetoacetyl-CoA + acetyl-CoA + H2O -> 3-hydroxy-3-methylglutaryl-CoA + CoA + H+ | mitochondrion | 2.3.3.10 | ERG13 | -